Pathway: Ether lipid metabolism - Cynara cardunculus var. scolymus (artichoke)
KEGG pathway ccav00565
Organism: Cynara cardunculus var. scolymus (artichoke) (Eukaryotes > Plants > Eudicots > Daisy family)
Projected from a reference pathway through KEGG orthologs, so not all of it need apply to this organism.
Class: Metabolism > Lipid metabolism

[Reactions]
- O-1-Alk-1-enyl-2-acyl-sn-glycero-3-phosphoethanolamine => 1-(1-Alkenyl)-sn-glycero-3-phosphoethanolamine. O-1-Alk-1-enyl-2-acyl-sn-glycero-3-phosphoethanolamine + H2O <=> 1-(1-Alkenyl)-sn-glycero-3-phosphoethanolamine + Carboxylate (R07379, EC 3.1.1.4). Catalysed by secretory phospholipase A2: LOC112502083 (112502083); TAG lipase / steryl ester hydrolase / phospholipase A2 / LPA acyltransferase: 112508224, 112513615, 112518451.
- O-1-Alk-1-enyl-2-acyl-sn-glycero-3-phosphoethanolamine => 1-Alkenyl-2-acylglycerol. O-1-Alk-1-enyl-2-acyl-sn-glycero-3-phosphoethanolamine + H2O <=> 1-Alkenyl-2-acylglycerol + Ethanolamine phosphate (R07381, EC 3.1.4.3). Catalysed by phospholipase C: LOC112510122 (112510122), LOC112517925 (112517925), LOC112523576 (112523576), LOC112522781 (112522781).
- O-1-Alk-1-enyl-2-acyl-sn-glycero-3-phosphoethanolamine <=> 1-Alkenyl-2-acylglycerol. O-1-Alk-1-enyl-2-acyl-sn-glycero-3-phosphoethanolamine + CMP <=> 1-Alkenyl-2-acylglycerol + CDP-ethanolamine (R07384, EC 2.7.8.1). Catalysed by ethanolaminephosphotransferase: 112508886, 112500444.
- O-1-Alk-1-enyl-2-acyl-sn-glycero-3-phosphoethanolamine => 2-Acyl-1-(1-alkenyl)-sn-glycero-3-phosphate. O-1-Alk-1-enyl-2-acyl-sn-glycero-3-phosphoethanolamine + H2O <=> 2-Acyl-1-(1-alkenyl)-sn-glycero-3-phosphate + Ethanolamine (R07385, EC 3.1.4.4). Catalysed by phospholipase D1/2: 112502325, 112501781, 112508595, 112510280, 112527344, 112513604, 112516776, 112529346, 112519231, 112526428, 112527504, 112527202, 112516434, 112515116, 112524598, 112516632, 112529215, 112511081, 112517345; phospholipase D3/4: LOC112506736 (112506736).
- 1-Organyl-2-lyso-sn-glycero-3-phosphocholine => 2-Acetyl-1-alkyl-sn-glycero-3-phosphocholine. Acetyl-CoA + 1-Organyl-2-lyso-sn-glycero-3-phosphocholine <=> CoA + 2-Acetyl-1-alkyl-sn-glycero-3-phosphocholine (R03437, EC 2.3.1.67). Catalysed by lysophosphatidylcholine acyltransferase / lyso-PAF acetyltransferase: 112502328, 112509641, 112511779, 112527005; lysophospholipid acyltransferase: 112529520, 112521251, 112528713.
- 1-Organyl-2-lyso-sn-glycero-3-phosphocholine => 1-Radyl-2-acyl-sn-glycero-3-phosphocholine. Acyl-CoA + 1-Organyl-2-lyso-sn-glycero-3-phosphocholine <=> CoA + 1-Radyl-2-acyl-sn-glycero-3-phosphocholine (R03438, EC 2.3.1.23). Catalysed by lysophosphatidylcholine acyltransferase / lyso-PAF acetyltransferase: 112502328, 112509641, 112511779, 112527005.
- 1-Radyl-2-acyl-sn-glycero-3-phosphocholine => 1-Organyl-2-lyso-sn-glycero-3-phosphocholine. 1-Radyl-2-acyl-sn-glycero-3-phosphocholine + H2O <=> 1-Organyl-2-lyso-sn-glycero-3-phosphocholine + Carboxylate (R07387, EC 3.1.1.4). Catalysed by secretory phospholipase A2: LOC112502083; TAG lipase / steryl ester hydrolase / phospholipase A2 / LPA acyltransferase: 112508224, 112513615, 112518451.
- 1-Alkyl-2-acylglycerol => 1-Alkyl-2-acylglycerophosphoethanolamine. CDP-ethanolamine + 1-Alkyl-2-acylglycerol <=> CMP + 1-Alkyl-2-acylglycerophosphoethanolamine (R06364, EC 2.7.8.1). Catalysed by ethanolaminephosphotransferase: 112508886, 112500444.
